Organism: Utricularia gibba
Source: PlantRegMap (part 1 of 2)
Method: promoter scan with the factor's binding motif, no further support

Genes with the motif in their promoter (2404):
ctg09981.g26590, ctg10345.g26620, ctg10711.g26666, ctg10819.g26676, ctg10860.g26684, ctg10905.g26689, ctg11009.g26698, ctg11214.g26714, ctg11603.g26753, ctg11847.g26777, ctg12052.g26800, ctg12167.g26809, ctg12732.g26863, ctg12932.g26880, ctg13227.g26907, ctg13227.g26908, ctg13622.g26941, ctg13694.g26945, ctg13694.g26946, ctg13755.g26950, ctg13755.g26951, ctg13775.g26953, ctg13893.g26962, ctg14187.g26986, ctg14205.g26987,
ctg14285.g26991, ctg14286.g26994, ctg14338.g26995, ctg14704.g27020, ctg14747.g27023, ctg14919.g27042, ctg15085.g27055, ctg15220.g27058, ctg15365.g27067, ctg15447.g27073, ctg15447.g27074, ctg15478.g27076, ctg15478.g27077, ctg15649.g27082, ctg15654.g27083, ctg15654.g27084, ctg15689.g27085, ctg15695.g27087, ctg16754.g27148, ctg16856.g27157, ctg16871.g27159, ctg17068.g27166, ctg17322.g27183, ctg17348.g27186, ctg17730.g27215,
ctg17945.g27239, ctg17945.g27240, ctg17984.g27243, ctg18109.g27250, ctg18208.g27255, ctg18659.g27285, ctg18691.g27287, ctg18691.g27288, ctg18787.g27296, ctg19350.g27329, ctg19600.g27341, ctg19879.g27363, ctg20266.g27382, ctg20447.g27393, ctg20630.g27397, ctg20839.g27410, ctg21287.g27428, ctg21290.g27429, ctg21695.g27448, ctg21950.g27457, ctg22706.g27487, ctg23274.g27512, ctg23600.g27518, ctg23689.g27523, ctg23955.g27537,
ctg24523.g27564, ctg24642.g27568, ctg24789.g27575, ctg24860.g27578, ctg25022.g27586, ctg25599.g27619, ctg25837.g27626, ctg25910.g27630, ctg26104.g27635, ctg26371.g27641, ctg26635.g27651, ctg27312.g27670, ctg27343.g27671, ctg27422.g27676, ctg27636.g27680, ctg28602.g27721, ctg29223.g27742, ctg29302.g27744, ctg29302.g27745, ctg29600.g27759, ctg29641.g27760, ctg30881.g27799, ctg31661.g27822, ctg31663.g27823, ctg32002.g27836,
ctg32165.g27839, ctg32194.g27840, ctg32194.g27841, ctg33403.g27886, ctg33497.g27889, ctg33644.g27895, ctg33996.g27904, ctg34314.g27915, ctg35166.g27943, ctg35166.g27944, ctg35634.g27961, ctg35634.g27962, ctg36485.g27993, ctg37411.g28015, ctg37632.g28019, ctg37638.g28020, ctg38535.g28037, ctg38535.g28038, ctg38681.g28043, ctg38819.g28049, ctg38819.g28050, ctg39117.g28055, ctg39117.g28056, ctg39327.g28064, ctg39629.g28071,
ctg40183.g28088, ctg40487.g28096, ctg40886.g28104, ctg41068.g28110, ctg42815.g28147, ctg43167.g28153, ctg43730.g28166, ctg43825.g28169, ctg46440.g28214, ctg47799.g28237, ctg48007.g28246, ctg48008.g28247, ctg49714.g28282, ctg50238.g28290, ctg50288.g28292, ctg50739.g28297, ctg52071.g28322, ctg52580.g28331, ctg52923.g28339, ctg54266.g28366, ctg54494.g28371, ctg56263.g28400, ctg56632.g28410, ctg57036.g28415, ctg57056.g28416,
ctg62245.g28482, Scf00001.g122, Scf00001.g135, Scf00001.g142, Scf00001.g15, Scf00001.g155, Scf00001.g161, Scf00001.g162, Scf00001.g198, Scf00001.g21, Scf00001.g213, Scf00001.g214, Scf00001.g220, Scf00001.g227, Scf00001.g248, Scf00001.g267, Scf00001.g270, Scf00001.g277, Scf00001.g280, Scf00001.g287, Scf00001.g304, Scf00001.g308, Scf00001.g34, Scf00001.g341, Scf00001.g342,
Scf00001.g359, Scf00001.g361, Scf00001.g365, Scf00001.g373, Scf00001.g43, Scf00001.g45, Scf00001.g46, Scf00001.g59, Scf00001.g71, Scf00001.g9, Scf00002.g409, Scf00002.g485, Scf00002.g492, Scf00002.g514, Scf00002.g517, Scf00002.g552, Scf00002.g571, Scf00002.g572, Scf00003.g586, Scf00003.g591, Scf00003.g611, Scf00003.g614, Scf00003.g642, Scf00003.g651, Scf00003.g652,
Scf00003.g653, Scf00003.g662, Scf00003.g668, Scf00003.g671, Scf00003.g712, Scf00003.g723, Scf00003.g729, Scf00003.g730, Scf00004.g764, Scf00004.g784, Scf00004.g791, Scf00004.g792, Scf00004.g793, Scf00004.g803, Scf00004.g818, Scf00004.g822, Scf00004.g827, Scf00004.g831, Scf00004.g832, Scf00004.g834, Scf00004.g840, Scf00004.g843, Scf00004.g853, Scf00004.g854, Scf00004.g855,
Scf00004.g857, Scf00004.g864, Scf00004.g883, Scf00004.g889, Scf00004.g892, Scf00004.g899, Scf00004.g907, Scf00004.g911, Scf00005.g1005, Scf00005.g1010, Scf00005.g1056, Scf00005.g1057, Scf00005.g1060, Scf00005.g1061, Scf00005.g944, Scf00005.g950, Scf00005.g952, Scf00005.g976, Scf00005.g986, Scf00005.g990, Scf00005.g998, Scf00006.g1069, Scf00006.g1078, Scf00006.g1090, Scf00006.g1091,
Scf00006.g1102, Scf00006.g1109, Scf00006.g1131, Scf00006.g1148, Scf00006.g1149, Scf00006.g1160, Scf00006.g1162, Scf00006.g1165, Scf00006.g1170, Scf00006.g1181, Scf00006.g1182, Scf00006.g1195, Scf00006.g1196, Scf00007.g1211, Scf00007.g1220, Scf00007.g1221, Scf00007.g1245, Scf00007.g1253, Scf00007.g1258, Scf00007.g1262, Scf00007.g1263, Scf00007.g1264, Scf00007.g1267, Scf00007.g1277, Scf00007.g1282,
Scf00007.g1284, Scf00007.g1287, Scf00007.g1292, Scf00007.g1293, Scf00007.g1311, Scf00007.g1323, Scf00007.g1326, Scf00007.g1329, Scf00007.g1330, Scf00008.g1363, Scf00008.g1376, Scf00008.g1377, Scf00008.g1378, Scf00008.g1380, Scf00008.g1393, Scf00008.g1394, Scf00008.g1401, Scf00008.g1426, Scf00008.g1427, Scf00008.g1433, Scf00008.g1434, Scf00008.g1435, Scf00008.g1436, Scf00008.g1452, Scf00008.g1468,
Scf00008.g1472, Scf00009.g1475, Scf00009.g1515, Scf00009.g1533, Scf00009.g1548, Scf00009.g1559, Scf00009.g1572, Scf00009.g1585, Scf00010.g1589, Scf00010.g1590, Scf00010.g1596, Scf00010.g1602, Scf00010.g1613, Scf00010.g1614, Scf00010.g1615, Scf00010.g1619, Scf00010.g1621, Scf00010.g1622, Scf00010.g1626, Scf00010.g1658, Scf00010.g1673, Scf00010.g1674, Scf00010.g1687, Scf00010.g1694, Scf00010.g1696,
Scf00010.g1703, Scf00010.g1705, Scf00011.g1717, Scf00011.g1722, Scf00011.g1725, Scf00011.g1726, Scf00011.g1743, Scf00011.g1747, Scf00011.g1782, Scf00011.g1790, Scf00011.g1797, Scf00011.g1799, Scf00011.g1802, Scf00011.g1803, Scf00011.g1813, Scf00011.g1814, Scf00011.g1815, Scf00012.g1823, Scf00012.g1826, Scf00012.g1835, Scf00012.g1842, Scf00012.g1843, Scf00012.g1850, Scf00012.g1851, Scf00012.g1863,
Scf00012.g1866, Scf00012.g1890, Scf00012.g1895, Scf00012.g1914, Scf00012.g1925, Scf00012.g1926, Scf00012.g1929, Scf00013.g1945, Scf00013.g1946, Scf00013.g1949, Scf00013.g1953, Scf00013.g1955, Scf00013.g1984, Scf00013.g1986, Scf00013.g2000, Scf00013.g2006, Scf00013.g2024, Scf00013.g2025, Scf00013.g2026, Scf00013.g2030, Scf00013.g2031, Scf00013.g2034, Scf00013.g2037, Scf00013.g2040, Scf00013.g2047,
Scf00013.g2051, Scf00014.g2076, Scf00014.g2090, Scf00014.g2096, Scf00014.g2104, Scf00014.g2123, Scf00014.g2126, Scf00014.g2134, Scf00015.g2161, Scf00015.g2169, Scf00015.g2179, Scf00015.g2180, Scf00015.g2183, Scf00015.g2193, Scf00015.g2217, Scf00015.g2246, Scf00015.g2254, Scf00016.g2282, Scf00016.g2288, Scf00016.g2292, Scf00016.g2311, Scf00016.g2316, Scf00016.g2331, Scf00016.g2383, Scf00016.g2388,
Scf00016.g2391, Scf00017.g2400, Scf00017.g2404, Scf00017.g2414, Scf00017.g2429, Scf00017.g2433, Scf00017.g2434, Scf00017.g2441, Scf00017.g2444, Scf00017.g2452, Scf00017.g2464, Scf00017.g2484, Scf00017.g2486, Scf00017.g2493, Scf00017.g2494, Scf00017.g2501, Scf00017.g2505, Scf00017.g2506, Scf00017.g2514, Scf00018.g2515, Scf00018.g2518, Scf00018.g2522, Scf00018.g2539, Scf00018.g2566, Scf00018.g2567,
Scf00018.g2571, Scf00018.g2573, Scf00018.g2578, Scf00018.g2590, Scf00018.g2613, Scf00018.g2615, Scf00018.g2621, Scf00018.g2641, Scf00019.g2642, Scf00019.g2647, Scf00019.g2663, Scf00019.g2668, Scf00019.g2669, Scf00019.g2671, Scf00019.g2680, Scf00019.g2701, Scf00019.g2711, Scf00019.g2714, Scf00019.g2720, Scf00019.g2732, Scf00020.g2764, Scf00020.g2769, Scf00020.g2771, Scf00020.g2777, Scf00020.g2793,
Scf00020.g2796, Scf00020.g2809, Scf00020.g2819, Scf00020.g2833, Scf00020.g2835, Scf00020.g2838, Scf00020.g2839, Scf00020.g2845, Scf00021.g2867, Scf00021.g2884, Scf00021.g2890, Scf00021.g2895, Scf00021.g2904, Scf00021.g2905, Scf00021.g2910, Scf00021.g2916, Scf00021.g2918, Scf00021.g2921, Scf00021.g2930, Scf00021.g2931, Scf00021.g2936, Scf00021.g2942, Scf00021.g2944, Scf00021.g2955, Scf00021.g2963,
Scf00021.g2964, Scf00022.g2993, Scf00022.g3003, Scf00022.g3007, Scf00022.g3014, Scf00022.g3015, Scf00022.g3029, Scf00022.g3052, Scf00022.g3066, Scf00023.g3080, Scf00023.g3094, Scf00023.g3095, Scf00023.g3100, Scf00023.g3138, Scf00023.g3139, Scf00023.g3140, Scf00023.g3158, Scf00023.g3161, Scf00024.g3192, Scf00024.g3209, Scf00024.g3222, Scf00024.g3226, Scf00024.g3232, Scf00024.g3239, Scf00024.g3240,
Scf00024.g3242, Scf00025.g3250, Scf00025.g3251, Scf00025.g3257, Scf00025.g3273, Scf00025.g3277, Scf00025.g3278, Scf00025.g3285, Scf00025.g3287, Scf00025.g3289, Scf00025.g3292, Scf00025.g3295, Scf00025.g3311, Scf00025.g3313, Scf00025.g3329, Scf00025.g3332, Scf00025.g3336, Scf00026.g3352, Scf00026.g3387, Scf00026.g3397, Scf00026.g3398, Scf00026.g3400, Scf00026.g3406, Scf00026.g3420, Scf00027.g3455,
Scf00027.g3476, Scf00027.g3485, Scf00027.g3488, Scf00027.g3489, Scf00027.g3499, Scf00027.g3509, Scf00027.g3510, Scf00027.g3514, Scf00028.g3534, Scf00028.g3535, Scf00028.g3543, Scf00028.g3555, Scf00028.g3564, Scf00028.g3565, Scf00028.g3567, Scf00028.g3572, Scf00028.g3573, Scf00028.g3597, Scf00028.g3599, Scf00028.g3601, Scf00028.g3624, Scf00029.g3641, Scf00029.g3645, Scf00029.g3646, Scf00029.g3677,
Scf00029.g3678, Scf00029.g3679, Scf00029.g3681, Scf00029.g3683, Scf00029.g3695, Scf00029.g3703, Scf00029.g3704, Scf00029.g3711, Scf00030.g3760, Scf00030.g3779, Scf00030.g3781, Scf00030.g3813, Scf00031.g3843, Scf00031.g3844, Scf00031.g3850, Scf00031.g3852, Scf00031.g3879, Scf00031.g3882, Scf00031.g3883, Scf00031.g3885, Scf00031.g3890, Scf00031.g3898, Scf00031.g3927, Scf00031.g3929, Scf00032.g3946,
Scf00032.g3965, Scf00032.g3969, Scf00032.g3970, Scf00032.g3979, Scf00032.g3994, Scf00032.g4003, Scf00032.g4010, Scf00033.g4022, Scf00033.g4027, Scf00033.g4032, Scf00033.g4038, Scf00033.g4053, Scf00033.g4067, Scf00033.g4068, Scf00033.g4076, Scf00033.g4101, Scf00034.g4107, Scf00034.g4109, Scf00034.g4123, Scf00034.g4127, Scf00034.g4156, Scf00034.g4172, Scf00034.g4188, Scf00035.g4232, Scf00035.g4247,
Scf00035.g4248, Scf00036.g4293, Scf00036.g4295, Scf00036.g4302, Scf00036.g4303, Scf00036.g4354, Scf00036.g4359, Scf00036.g4366, Scf00036.g4367, Scf00037.g4376, Scf00037.g4380, Scf00037.g4400, Scf00037.g4415, Scf00037.g4419, Scf00037.g4420, Scf00037.g4429, Scf00037.g4434, Scf00037.g4449, Scf00038.g4455, Scf00038.g4462, Scf00038.g4469, Scf00038.g4470, Scf00038.g4481, Scf00038.g4488, Scf00038.g4493,
Scf00038.g4496, Scf00038.g4507, Scf00038.g4513, Scf00038.g4524, Scf00038.g4525, Scf00038.g4533, Scf00039.g4555, Scf00039.g4574, Scf00039.g4587, Scf00039.g4612, Scf00040.g4632, Scf00040.g4633, Scf00040.g4647, Scf00040.g4650, Scf00040.g4667, Scf00040.g4668, Scf00040.g4670, Scf00040.g4674, Scf00040.g4683, Scf00040.g4684, Scf00040.g4690, Scf00040.g4691, Scf00040.g4702, Scf00041.g4712, Scf00041.g4730,
Scf00041.g4732, Scf00041.g4733, Scf00041.g4752, Scf00041.g4766, Scf00041.g4767, Scf00041.g4774, Scf00041.g4789, Scf00041.g4795, Scf00042.g4807, Scf00042.g4814, Scf00042.g4823, Scf00042.g4832, Scf00042.g4833, Scf00042.g4834, Scf00042.g4840, Scf00042.g4850, Scf00042.g4872, Scf00043.g4908, Scf00043.g4914, Scf00043.g4932, Scf00043.g4940, Scf00043.g4956, Scf00043.g4963, Scf00044.g4981, Scf00044.g5006,
Scf00044.g5008, Scf00044.g5012, Scf00044.g5027, Scf00044.g5043, Scf00045.g5048, Scf00045.g5059, Scf00045.g5063, Scf00045.g5074, Scf00045.g5079, Scf00045.g5089, Scf00045.g5090, Scf00045.g5097, Scf00045.g5104, Scf00046.g5116, Scf00046.g5123, Scf00046.g5154, Scf00046.g5177, Scf00046.g5187, Scf00046.g5188, Scf00046.g5200, Scf00046.g5203, Scf00047.g5210, Scf00047.g5211, Scf00047.g5230, Scf00047.g5265,
Scf00047.g5276, Scf00048.g5305, Scf00048.g5307, Scf00048.g5328, Scf00048.g5346, Scf00049.g5357, Scf00049.g5358, Scf00049.g5361, Scf00049.g5375, Scf00049.g5400, Scf00049.g5412, Scf00049.g5417, Scf00049.g5423, Scf00050.g5436, Scf00050.g5442, Scf00050.g5456, Scf00050.g5457, Scf00050.g5478, Scf00050.g5490, Scf00051.g5516, Scf00051.g5518, Scf00051.g5523, Scf00051.g5529, Scf00051.g5541, Scf00051.g5542,
Scf00051.g5544, Scf00052.g5583, Scf00052.g5591, Scf00052.g5606, Scf00052.g5609, Scf00052.g5628, Scf00052.g5629, Scf00053.g5647, Scf00053.g5648, Scf00053.g5657, Scf00053.g5658, Scf00053.g5659, Scf00053.g5675, Scf00053.g5685, Scf00053.g5690, Scf00053.g5695, Scf00053.g5705, Scf00053.g5706, Scf00054.g5732, Scf00054.g5742, Scf00054.g5755, Scf00054.g5769, Scf00054.g5791, Scf00055.g5804, Scf00055.g5813,
Scf00055.g5824, Scf00055.g5834, Scf00055.g5836, Scf00055.g5839, Scf00055.g5844, Scf00055.g5846, Scf00055.g5861, Scf00056.g5866, Scf00056.g5869, Scf00056.g5876, Scf00056.g5878, Scf00056.g5895, Scf00056.g5911, Scf00056.g5916, Scf00056.g5918, Scf00056.g5919, Scf00056.g5932, Scf00056.g5933, Scf00056.g5936, Scf00056.g5944, Scf00057.g5947, Scf00057.g5962, Scf00057.g5963, Scf00057.g5964, Scf00057.g5965,
Scf00058.g6007, Scf00058.g6011, Scf00058.g6055, Scf00059.g6073, Scf00059.g6084, Scf00059.g6085, Scf00059.g6093, Scf00059.g6101, Scf00059.g6102, Scf00059.g6106, Scf00059.g6117, Scf00060.g6164, Scf00060.g6168, Scf00060.g6169, Scf00060.g6174, Scf00060.g6206, Scf00060.g6208, Scf00061.g6228, Scf00061.g6231, Scf00061.g6232, Scf00061.g6236, Scf00061.g6237, Scf00061.g6248, Scf00061.g6249, Scf00061.g6283,
Scf00062.g6287, Scf00062.g6301, Scf00062.g6305, Scf00062.g6306, Scf00062.g6311, Scf00062.g6325, Scf00062.g6331, Scf00063.g6366, Scf00063.g6380, Scf00063.g6381, Scf00063.g6382, Scf00063.g6387, Scf00063.g6397, Scf00064.g6424, Scf00064.g6458, Scf00064.g6459, Scf00064.g6473, Scf00064.g6474, Scf00065.g6527, Scf00066.g6541, Scf00066.g6553, Scf00066.g6554, Scf00066.g6556, Scf00066.g6564, Scf00066.g6585,
Scf00066.g6592, Scf00067.g6599, Scf00067.g6613, Scf00067.g6616, Scf00068.g6654, Scf00068.g6656, Scf00068.g6660, Scf00068.g6670, Scf00068.g6679, Scf00068.g6697, Scf00068.g6711, Scf00069.g6724, Scf00069.g6726, Scf00069.g6731, Scf00069.g6732, Scf00069.g6761, Scf00069.g6762, Scf00069.g6765, Scf00069.g6767, Scf00070.g6785, Scf00070.g6801, Scf00070.g6802, Scf00071.g6826, Scf00072.g6874, Scf00072.g6895,
Scf00072.g6896, Scf00073.g6949, Scf00073.g6969, Scf00074.g6972, Scf00074.g7009, Scf00074.g7012, Scf00075.g7036, Scf00075.g7053, Scf00075.g7067, Scf00076.g7091, Scf00076.g7100, Scf00076.g7102, Scf00077.g7146, Scf00077.g7153, Scf00077.g7156, Scf00077.g7171, Scf00077.g7181, Scf00077.g7193, Scf00078.g7213, Scf00078.g7214, Scf00078.g7215, Scf00078.g7218, Scf00078.g7223, Scf00078.g7242, Scf00078.g7245,
Scf00079.g7268, Scf00079.g7269, Scf00079.g7279, Scf00079.g7284, Scf00079.g7287, Scf00079.g7289, Scf00079.g7295, Scf00079.g7298, Scf00080.g7341, Scf00080.g7343, Scf00080.g7350, Scf00080.g7355, Scf00080.g7362, Scf00080.g7363, Scf00080.g7373, Scf00081.g7391, Scf00081.g7406, Scf00081.g7408, Scf00081.g7438, Scf00081.g7440, Scf00082.g7457, Scf00082.g7458, Scf00082.g7476, Scf00082.g7477, Scf00082.g7501,
Scf00083.g7554, Scf00083.g7565, Scf00084.g7585, Scf00084.g7601, Scf00084.g7604, Scf00084.g7632, Scf00084.g7633, Scf00085.g7660, Scf00086.g7670, Scf00086.g7696, Scf00086.g7699, Scf00086.g7700, Scf00086.g7728, Scf00087.g7732, Scf00087.g7733, Scf00087.g7738, Scf00087.g7747, Scf00087.g7749, Scf00087.g7758, Scf00088.g7793, Scf00088.g7801, Scf00088.g7803, Scf00088.g7804, Scf00088.g7805, Scf00088.g7822,
Scf00089.g7843, Scf00089.g7850, Scf00089.g7858, Scf00089.g7871, Scf00089.g7872, Scf00089.g7877, Scf00089.g7887, Scf00089.g7888, Scf00090.g7893, Scf00090.g7894, Scf00090.g7895, Scf00090.g7899, Scf00090.g7910, Scf00090.g7916, Scf00090.g7917, Scf00090.g7925, Scf00090.g7926, Scf00090.g7932, Scf00090.g7941, Scf00090.g7957, Scf00091.g7964, Scf00091.g7986, Scf00091.g7993, Scf00092.g8007, Scf00092.g8008,
Scf00092.g8019, Scf00092.g8035, Scf00092.g8053, Scf00093.g8057, Scf00093.g8058, Scf00093.g8072, Scf00093.g8085, Scf00093.g8086, Scf00093.g8093, Scf00093.g8108, Scf00093.g8112, Scf00094.g8153, Scf00094.g8163, Scf00094.g8170, Scf00095.g8196, Scf00095.g8206, Scf00095.g8212, Scf00095.g8214, Scf00095.g8225, Scf00095.g8232, Scf00096.g8234, Scf00096.g8240, Scf00096.g8249, Scf00096.g8255, Scf00096.g8270,
Scf00096.g8277, Scf00096.g8278, Scf00097.g8294, Scf00097.g8298, Scf00097.g8306, Scf00097.g8312, Scf00097.g8315, Scf00097.g8322, Scf00097.g8325, Scf00097.g8327, Scf00098.g8346, Scf00098.g8347, Scf00098.g8352, Scf00098.g8354, Scf00098.g8357, Scf00098.g8358, Scf00098.g8361, Scf00098.g8371, Scf00098.g8385, Scf00098.g8392, Scf00099.g8395, Scf00099.g8401, Scf00100.g8432, Scf00100.g8438, Scf00100.g8448,
Scf00100.g8449, Scf00100.g8454, Scf00101.g8475, Scf00101.g8477, Scf00101.g8486, Scf00101.g8487, Scf00101.g8497, Scf00101.g8498, Scf00101.g8499, Scf00101.g8501, Scf00101.g8502, Scf00101.g8517, Scf00101.g8541, Scf00101.g8545, Scf00102.g8547, Scf00102.g8555, Scf00102.g8556, Scf00102.g8577, Scf00102.g8587, Scf00102.g8589, Scf00102.g8594, Scf00103.g8602, Scf00103.g8611, Scf00103.g8612, Scf00103.g8613,
Scf00103.g8618, Scf00103.g8628, Scf00103.g8629, Scf00103.g8637, Scf00104.g8649, Scf00104.g8655, Scf00104.g8661, Scf00104.g8681, Scf00104.g8684, Scf00105.g8709, Scf00105.g8712, Scf00105.g8741, Scf00105.g8743, Scf00107.g8792, Scf00107.g8800, Scf00107.g8807, Scf00107.g8816, Scf00107.g8817, Scf00107.g8821, Scf00107.g8830, Scf00107.g8836, Scf00107.g8837, Scf00108.g8863, Scf00108.g8865, Scf00108.g8877,
Scf00109.g8890, Scf00109.g8908, Scf00109.g8911, Scf00110.g8931, Scf00110.g8965, Scf00111.g8985, Scf00111.g8995, Scf00111.g8999, Scf00111.g9000, Scf00111.g9006, Scf00111.g9007, Scf00111.g9024, Scf00111.g9029, Scf00112.g9033, Scf00112.g9043, Scf00112.g9048, Scf00112.g9076, Scf00112.g9086, Scf00113.g9090, Scf00113.g9104, Scf00113.g9106, Scf00113.g9107, Scf00113.g9134, Scf00114.g9149, Scf00115.g9176,
Scf00115.g9177, Scf00115.g9182, Scf00116.g9261, Scf00116.g9276, Scf00116.g9279, Scf00117.g9295, Scf00117.g9298, Scf00117.g9303, Scf00117.g9304, Scf00117.g9307, Scf00117.g9309, Scf00117.g9318, Scf00118.g9333, Scf00118.g9343, Scf00118.g9349, Scf00118.g9366, Scf00118.g9368, Scf00118.g9369, Scf00118.g9381, Scf00118.g9383, Scf00119.g9398, Scf00120.g9443, Scf00120.g9445, Scf00120.g9455, Scf00120.g9470,
Scf00121.g9482, Scf00121.g9503, Scf00121.g9510, Scf00121.g9511, Scf00122.g9520, Scf00122.g9521, Scf00122.g9534, Scf00122.g9537, Scf00122.g9543, Scf00122.g9547, Scf00122.g9548, Scf00123.g9578, Scf00123.g9598, Scf00123.g9606, Scf00123.g9607, Scf00124.g9623, Scf00124.g9634, Scf00124.g9642, Scf00124.g9655, Scf00125.g9673, Scf00125.g9682, Scf00125.g9686, Scf00125.g9692, Scf00125.g9693, Scf00125.g9698,
Scf00126.g9728, Scf00127.g9754, Scf00127.g9759, Scf00127.g9760, Scf00127.g9765, Scf00127.g9768, Scf00127.g9779, Scf00127.g9780, Scf00128.g9815, Scf00129.g9845, Scf00129.g9869, Scf00130.g9888, Scf00130.g9891, Scf00130.g9903, Scf00130.g9913, Scf00131.g9953, Scf00131.g9954, Scf00132.g9976, Scf00133.g10005, Scf00133.g10006, Scf00133.g10009, Scf00133.g10015, Scf00133.g10031, Scf00133.g10040, Scf00133.g10053,
Scf00133.g10054, Scf00134.g10073, Scf00134.g10092, Scf00134.g10097, Scf00137.g10154, Scf00138.g10189, Scf00138.g10210, Scf00139.g10217, Scf00139.g10240, Scf00140.g10258, Scf00140.g10270, Scf00140.g10273, Scf00140.g10277, Scf00140.g10288, Scf00140.g10289, Scf00140.g10293, Scf00142.g10335, Scf00142.g10336, Scf00142.g10337, Scf00142.g10348, Scf00142.g10350, Scf00142.g10353, Scf00142.g10354, Scf00143.g10384, Scf00143.g10387,
Scf00144.g10404, Scf00145.g10450, Scf00146.g10464, Scf00146.g10470, Scf00146.g10479, Scf00146.g10483, Scf00147.g10501, Scf00147.g10515, Scf00148.g10548, Scf00148.g10549, Scf00148.g10564, Scf00149.g10598, Scf00149.g10600, Scf00149.g10615, Scf00149.g10616, Scf00149.g10627, Scf00150.g10642, Scf00150.g10645, Scf00151.g10671, Scf00151.g10674, Scf00151.g10684, Scf00151.g10685, Scf00151.g10691, Scf00151.g10700, Scf00153.g10727,
Scf00153.g10767, Scf00154.g10774, Scf00154.g10775, Scf00154.g10782, Scf00154.g10785, Scf00155.g10810, Scf00155.g10816, Scf00155.g10817, Scf00155.g10839, Scf00156.g10847, Scf00156.g10848, Scf00156.g10855, Scf00156.g10862, Scf00156.g10876, Scf00156.g10887, Scf00158.g10942, Scf00158.g10952, Scf00158.g10953, Scf00158.g10965, Scf00158.g10966, Scf00158.g10968, Scf00159.g10974, Scf00159.g10975, Scf00159.g10976, Scf00159.g10980,
Scf00159.g10981, Scf00159.g10991, Scf00159.g11004, Scf00159.g11005, Scf00159.g11006, Scf00160.g11023, Scf00160.g11029, Scf00160.g11030, Scf00160.g11033, Scf00160.g11060, Scf00160.g11062, Scf00161.g11069, Scf00161.g11088, Scf00161.g11093, Scf00162.g11110, Scf00162.g11111, Scf00162.g11124, Scf00162.g11131, Scf00162.g11134, Scf00162.g11144, Scf00163.g11153, Scf00163.g11173, Scf00164.g11190, Scf00164.g11191, Scf00164.g11195

Regulon: Scf00191.g12035 targets
